# Protein homeostasis > ubiquitin-proteasome system > ubiquitin-fold protein deconjugation > ubiquitin deconjugation > UBP deubiquitinase activities > deubiquitinase (UBP3-4)

Organism: Oropetium thomaeum
Source: MapMan bin assignment (PLAZA 5.0)

Genes assigned to this bin (3):
- Ot_Chr1_g02532
- Ot_Chr4_g00336
- Ot_Chr6_g20733

Identifier: 19.2.3.1.1.2
Parent bin: Protein homeostasis > ubiquitin-proteasome system > ubiquitin-fold protein deconjugation > ubiquitin deconjugation > UBP deubiquitinase activities
